Protoheme biosynthesis in Embleya scabrispora

Class: Porphyrin-containing compound metabolism. Proteins placed by automatic annotation (unreviewed entries).

Member: coproporphyrinogen III oxidase (coproporphyrin-forming) (EC 1.3.3.15). Genes: B4N89_06285 (A0A1T3NUP8)
  coproporphyrinogen III + 3 O2 = coproporphyrin III + 3 H2O2 [RHEA:43436]
Member: coproporphyrin ferrochelatase (EC 4.99.1.9). Genes: cpfC (B4N89_06780, A0A1T3P7B1)
  Fe-coproporphyrin III + 2 H(+) = coproporphyrin III + Fe(2+) [RHEA:49572]
